Pathway: Monobactam biosynthesis - Flavobacterium anhuiense
KEGG pathway fjg00261
Organism: Flavobacterium anhuiense (Prokaryotes > Bacteria > Bacteroidota > Flavobacterium)
Genes are placed on KEGG's reference pathway by orthology. The organism may not use every step.
Class: Metabolism > Biosynthesis of other secondary metabolites

[Reactions]
* L-Aspartate => 4-Phospho-L-aspartate. ATP + L-Aspartate <=> ADP + 4-Phospho-L-aspartate (R00480, EC 2.7.2.4). Catalysed by aspartate kinase: lysC (BB050_01987); bifunctional aspartokinase / homoserine dehydrogenase 1: thrA_1 (BB050_00073), thrA_2 (BB050_01124).
* Sulfate => Adenylyl sulfate. ATP + Sulfate <=> Diphosphate + Adenylyl sulfate (R00529, EC 2.7.7.4). Catalysed by sulfate adenylyltransferase subunit 1: cysNC (BB050_01114); sulfate adenylyltransferase subunit 2: cysD (BB050_01115).
* Pyruvate + L-Aspartate 4-semialdehyde => (2S,4S)-4-Hydroxy-2,3,4,5-tetrahydrodipicolinate. L-Aspartate 4-semialdehyde + Pyruvate <=> (2S,4S)-4-Hydroxy-2,3,4,5-tetrahydrodipicolinate + H2O (R10147, EC 4.3.3.7). Catalysed by 4-hydroxy-tetrahydrodipicolinate synthase: dapA (BB050_04291).
* (2S,4S)-4-Hydroxy-2,3,4,5-tetrahydrodipicolinate => 2,3,4,5-Tetrahydrodipicolinate. 2,3,4,5-Tetrahydrodipicolinate + NAD+ + H2O <=> (2S,4S)-4-Hydroxy-2,3,4,5-tetrahydrodipicolinate + NADH + H+ (R04198, EC 1.17.1.8). Catalysed by 4-hydroxy-tetrahydrodipicolinate reductase: dapB_1 (BB050_02314), dapB_2 (BB050_04165).
* (2S,4S)-4-Hydroxy-2,3,4,5-tetrahydrodipicolinate => 2,3,4,5-Tetrahydrodipicolinate. 2,3,4,5-Tetrahydrodipicolinate + NADP+ + H2O <=> (2S,4S)-4-Hydroxy-2,3,4,5-tetrahydrodipicolinate + NADPH + H+ (R04199, EC 1.17.1.8). Catalysed by 4-hydroxy-tetrahydrodipicolinate reductase: dapB_1, dapB_2.

[Other genes on the map]
* asd (BB050_01303): Aspartate-semialdehyde dehydrogenase [K00133; EC 1.2.1.11]
